One subsystem of 2094119.3 (emmamglass/ProbioticsAndWomensHealth), a genome-scale metabolic model of Mycobacterium basiliense: 15 reactions and 43 genes.
The model file names no subsystems; reactions are grouped by the subsystem or pathway that their identifiers have in BiGG, VMH, KEGG or MetaCyc, so a group may be only a fragment of its pathway.
Gene identifiers with a prefix, such as cgy:CGLY_10085, appear to be sequence matches in KEGG and can belong to other species.

- 2-Phosphoglycolate + H2O => Phosphate + Glycolate in the cytosol. Phosphoglycolate Phosphatase, Glyoxysomal (EC 3.1.3.18), encoded by cgy:CGLY_10085 or sfc:Spiaf_2416 or mkn:MKAN_03260.
- O2 + Glycolate => Glyoxalate + H2O2 in the cytosol. (S)-2-Hydroxy-Acid Oxidase (EC 1.1.3.15), encoded by bts:Btus_1991 or mmae:MMARE11_33200 or mchi:AN480_07545.
- NAD + Glycolate <=> NADH + Glyoxalate + H+ in the cytosol. Glycolate dehydrogenase (NAD) (EC 1.1.1.26, 1.1.1.29, 1.1.99.14), encoded by hpel:HZS54_15730 or mmae:MMARE11_04880.
- D-threo-Isocitric acid <=> Succinate + Glyoxalate in the cytosol. ICL (EC 4.1.3.1), encoded by mmi:MMAR_0792 or mmae:MMARE11_27420.
- L-erythro-3-Methylmalyl-CoA <=> Mesaconyl-CoA + H2O in the cytosol. rxn03440 (EC 4.2.1.148), encoded by cyy:CPC19_06535.
- 2 H2O2 => 2 H2O + O2 in the cytosol. CAT (EC 1.11.1.21, 1.11.1.6), encoded by scya:EJ357_38980 or rsa:RSal33209_0845 or mnv:MNVI_27730 or mmae:MMARE11_50400.
- H2O + 10-Formyltetrahydrofolate <=> Formate + H+ + Tetrahydrofolate in the cytosol. Formyltetrahydrofolate Hydrolase (EC 3.5.1.10), encoded by mmi:MMAR_1753.
- NAD + Formate => NADH + CO2 in the cytosol. Nad+ Oxidoreductase (EC 1.17.1.9, 1.2.1.2), encoded by mdu:MDUV_02700 or mvq:MYVA_4223 or msm:MSMEG_3521 or art:Arth_3721 or fer:FNB15_07535 or odi:ODI_R3407.
- NAD + Glycine + Tetrahydrofolate <=> NADH + CO2 + NH3 + 5-10-Methylenetetrahydrofolate in the cytosol. Aminomethyltransferase (EC 1.4.4.2, 1.8.1.4, 2.1.2.10), encoded by mli:MULP_03488 or sace:GIY23_15780 or gsb:GSUB_12350 or mmae:MMARE11_01940 or mkn:MKAN_00345 or ntp:CRH09_11370 or mmae:MMARE11_01920 or maf:MAF_18540 or cthm:CFE_2278 or mkn:MKAN_18225 or mmas:MYMAC_006077 or mli:MULP_00183.
- (R)-3-Hydroxybutanoyl-CoA <=> H2O + Crotonyl-CoA in the cytosol. (3R)-3-Hydroxybutanoyl-CoA hydro-lyase (EC 4.2.1.55), encoded by gom:D7316_03230 or ibu:IB211_00613 or mxa:MXAN_3019.
- H+ + Oxalate => CO2 + Formate in the cytosol. Oxalate Decarboxylase (EC 4.1.1.2), encoded by rpt:Rpal_1526.
- Ethylmalonyl-CoA <=> (2R)-ethylmalonyl-CoA in the cytosol. (2S)-ethylmalonyl-CoA epimerase (EC 5.1.99.1), encoded by kse:Ksed_09410 or mmae:MMARE11_38850.
- ATP + CoA + Oxalate => PPi + AMP + H+ + Oxalyl-CoA in the cytosol. Oxalate:CoA ligase (AMP-forming) (EC 6.2.1.8), encoded by mgo:AFA91_14175.
- Oxalyl-CoA + H+ => Formyl-CoA + CO2 in the cytosol. Oxalyl-Coa Carboxy-Lyase (Formyl-Coa-Forming) (EC 4.1.1.8), encoded by mkn:MKAN_15830.
- (R)-3-Hydroxybutanoyl-CoA + NADP <=> NADPH + H+ + Acetoacetyl-CoA in the cytosol. (R)-3-Hydroxybutanoyl-CoA:NADP+ oxidoreductase (EC 1.1.1.36), encoded by mico:GDR74_17035.

Genes: cgy:CGLY_10085, sfc:Spiaf_2416, mkn:MKAN_03260, bts:Btus_1991, mmae:MMARE11_33200, mchi:AN480_07545, mli:MULP_03488, sace:GIY23_15780, gsb:GSUB_12350, mmae:MMARE11_01940, mkn:MKAN_00345, ntp:CRH09_11370, mmae:MMARE11_01920, maf:MAF_18540, cthm:CFE_2278, mkn:MKAN_18225, mmas:MYMAC_006077, mli:MULP_00183, cyy:CPC19_06535, mdu:MDUV_02700, mvq:MYVA_4223, msm:MSMEG_3521, art:Arth_3721, fer:FNB15_07535, odi:ODI_R3407, scya:EJ357_38980, rsa:RSal33209_0845, mnv:MNVI_27730, mmae:MMARE11_50400, mmi:MMAR_1753, hpel:HZS54_15730, mmae:MMARE11_04880, mkn:MKAN_15830, mmi:MMAR_0792, mmae:MMARE11_27420, gom:D7316_03230, ibu:IB211_00613, mxa:MXAN_3019, rpt:Rpal_1526, kse:Ksed_09410, mmae:MMARE11_38850, mgo:AFA91_14175, mico:GDR74_17035

Subsystem: Glyoxylate and dicarboxylate metabolism